Glutathione metabolism - Chromobacterium violaceum
KEGG pathway cvi00480
Organism: Chromobacterium violaceum (Prokaryotes > Bacteria > Betaproteobacteria > Chromobacterium)
Genes are placed on KEGG's reference pathway by orthology. The organism may not use every step.
Class: Metabolism > Metabolism of other amino acids

Glutathione biosynthesis, glutamate => glutathione (module M00118, complete in this genome):
Step 1: L-Glutamate => gamma-L-Glutamyl-L-cysteine. ATP + L-Glutamate + L-Cysteine <=> ADP + Orthophosphate + gamma-L-Glutamyl-L-cysteine (R00894, EC 6.3.2.2). Catalysed by glutamate---cysteine ligase: CV_4276; glutamate---cysteine ligase / carboxylate-amine ligase: CV_2904.
Step 2: gamma-L-Glutamyl-L-cysteine => Glutathione. ATP + gamma-L-Glutamyl-L-cysteine + Glycine <=> ADP + Orthophosphate + Glutathione (R00497, EC 6.3.2.3). Catalysed by glutathione synthase: gshB (CV_4275).

Further reactions:
  5-Oxoproline => L-Glutamate. ATP + 5-Oxoproline + 2 H2O <=> ADP + Orthophosphate + L-Glutamate (R00251, EC 3.5.2.9). Catalysed by 5-oxoprolinase (ATP-hydrolysing) subunit A: CV_3173; 5-oxoprolinase (ATP-hydrolysing) subunit B: CV_3170; 5-oxoprolinase (ATP-hydrolysing) subunit C: CV_3172.
  Glutathione => Glutathione disulfide. Hydrogen peroxide + 2 Glutathione <=> Glutathione disulfide + 2 H2O (R00274, EC 1.11.1.9). Catalysed by glutathione peroxidase: CV_1107, CV_3787, CV_3555.
  Glutathione => Cys-Gly + L-Glutamate. Glutathione + H2O <=> Cys-Gly + L-Glutamate (R00494, EC 3.4.19.13). Catalysed by gamma-glutamyltranspeptidase / glutathione hydrolase: ggt (CV_1415).
  Cys-Gly => Glycine + L-Cysteine. Cys-Gly + H2O <=> L-Cysteine + Glycine (R00899, EC 3.4.11.1, 3.4.11.2, 3.4.13.-). Catalysed by leucyl aminopeptidase: pepA (CV_2914); aminopeptidase N: pepN (CV_1176); dipeptidase D: pepD (CV_2694).
  Glutathione + L-Amino acid => (5-L-Glutamyl)-L-amino acid + Cys-Gly. Glutathione + L-Amino acid <=> Cys-Gly + (5-L-Glutamyl)-L-amino acid (R01262, EC 2.3.2.2). Catalysed by gamma-glutamyltranspeptidase / glutathione hydrolase: ggt.
  RX + Glutathione => R-S-Glutathione. RX + Glutathione <=> Halide + R-S-Glutathione (R03522, EC 2.5.1.18). Catalysed by glutathione S-transferase: CV_0194, gst2 (CV_0289), gst1 (CV_1164), CV_0905, CV_4373, CV_3024, CV_3306, gst3 (CV_1775), CV_1086.
  R-S-Glutathione => R-S-Cysteinylglycine + L-Glutamate. R-S-Glutathione + H2O <=> R-S-Cysteinylglycine + L-Glutamate (R03916, EC 2.3.2.2). Catalysed by gamma-glutamyltranspeptidase / glutathione hydrolase: ggt.
  R-S-Cysteinylglycine => S-Substituted L-cysteine + Glycine. R-S-Cysteinylglycine + H2O <=> S-Substituted L-cysteine + Glycine (R04951, EC 3.4.11.1, 3.4.11.2, 3.4.13.-). Catalysed by leucyl aminopeptidase: pepA; aminopeptidase N: pepN; dipeptidase D: pepD.
  Glutathione => Glutathione disulfide. 2 Glutathione + ROOH <=> Glutathione disulfide + H2O + ROH (R12578, EC 1.11.1.27). Catalysed by glutathione-dependent peroxiredoxin: CV_2036.
  NADP+ => NADPH. Isocitrate + NADP+ <=> 2-Oxoglutarate + CO2 + NADPH + H+ (R00267, EC 1.1.1.42). Catalysed by isocitrate dehydrogenase: CV_3664.
  NADP+ => NADPH. beta-D-Glucose 6-phosphate + NADP+ <=> D-Glucono-1,5-lactone 6-phosphate + NADPH + H+ (R02736, EC 1.1.1.363, 1.1.1.49). Catalysed by glucose-6-phosphate 1-dehydrogenase: zwf (CV_0145).
  Putrescine => Spermidine. S-Adenosylmethioninamine + Putrescine <=> 5'-Methylthioadenosine + Spermidine (R01920, EC 2.5.1.16). Catalysed by spermidine synthase: CV_4130.
  Cadaverine => Aminopropylcadaverine. S-Adenosylmethioninamine + Cadaverine <=> 5'-Methylthioadenosine + Aminopropylcadaverine (R08359, EC 2.5.1.16). Catalysed by spermidine synthase: CV_4130.

Modules complete in this genome:
  Glutathione biosynthesis, glutamate => glutathione (M00118)
